Organism: Marchantia polymorpha
Source: MapMan bin assignment (PLAZA 5.0)

Genes assigned to this bin (1):
- Mapoly0060s0093

MapMan bin: Amino acid metabolism > biosynthesis > glutamate family > histidine > histidinol dehydrogenase
Identifier: 4.1.1.2.9
Parent bin: Amino acid metabolism > biosynthesis > glutamate family > histidine
